D-glucarate degradation in Ochrobactrum soli

Class: Carbohydrate acid metabolism. Proteins placed by automatic annotation (unreviewed entries).

Sub-pathway: 2,5-dioxopentanoate from D-glucarate
Step 2 of 2: 5-dehydro-4-deoxyglucarate dehydratase (EC 4.2.1.41). Genes: kdgD (HKX02_06605, A0A849KK77)
  5-dehydro-4-deoxy-D-glucarate + H(+) = 2,5-dioxopentanoate + CO2 + H2O [RHEA:24608]
